# Chromatin organisation > organelle machinery > plastid nucleoid-associated activities

Organism: Medicago truncatula
Source: MapMan bin assignment (PLAZA 5.0)

Chromatin organisation > organelle machinery > plastid nucleoid-associated activities > DNA-binding factor (PEND) (1):
Medtr1g090853

Chromatin organisation > organelle machinery > plastid nucleoid-associated activities > regulatory protein (TCP34) (1):
Medtr8g069450

Identifier: 12.6.2
Parent bin: Chromatin organisation > organelle machinery
Child terms with annotated genes: Chromatin organisation > organelle machinery > plastid nucleoid-associated activities > DNA-binding factor (PEND) (1); Chromatin organisation > organelle machinery > plastid nucleoid-associated activities > regulatory protein (TCP34) (1)
